L-methionine biosynthesis via de novo pathway in Vreelandella rituensis

Class: Amino-acid biosynthesis. Proteins placed by automatic annotation (unreviewed entries).

Sub-pathway: L-homoserine from L-aspartate
Step 1 of 3: aspartate kinase (EC 2.7.2.4). Genes: DU506_10610 (A0A368U2Y0)
  L-aspartate + ATP = 4-phospho-L-aspartate + ADP [RHEA:23776]
Step 2 of 3: aspartate-semialdehyde dehydrogenase (EC 1.2.1.11). Genes: asd (DU506_11115, A0A368U6T3)
  L-aspartate 4-semialdehyde + phosphate + NADP(+) = 4-phospho-L-aspartate + NADPH + H(+) [RHEA:24284]
Step 3 of 3: homoserine dehydrogenase (EC 1.1.1.3). Genes: DU506_14390 (A0A368TV47)
  L-homoserine + NAD(+) = L-aspartate 4-semialdehyde + NADH + H(+) [RHEA:15757]

Sub-pathway: O-succinyl-L-homoserine from L-homoserine
Step 1 of 1: homoserine O-succinyltransferase (EC 2.3.1.46). Genes: metXS (DU506_09945, A0A368U8R5)
  L-homoserine + succinyl-CoA = O-succinyl-L-homoserine + CoA [RHEA:22008]

Sub-pathway: L-homocysteine from O-succinyl-L-homoserine
Step 1 of 1. Genes: metZ (DU506_11170, A0A368U6U2)
  O-succinyl-L-homoserine + hydrogen sulfide = L-homocysteine + succinate [RHEA:27826]

Sub-pathway: L-methionine from L-homocysteine (MetE route)
Step 1 of 1: 5-methyltetrahydropteroyltriglutamate--homocysteine S-methyltransferase (EC 2.1.1.14). Genes: metE (DU506_06190, A0A368U7B5)
  5-methyltetrahydropteroyltri-L-glutamate + L-homocysteine = tetrahydropteroyltri-L-glutamate + L-methionine [RHEA:21196]

Sub-pathway: L-methionine from L-homocysteine (MetH route)
Step 1 of 1: methionine synthase (EC 2.1.1.13). Genes: DU506_09560 (A0A368U519)
  (6S)-5-methyl-5,6,7,8-tetrahydrofolate + L-homocysteine = (6S)-5,6,7,8-tetrahydrofolate + L-methionine [RHEA:11172]
